A KEGG organism pathway
Organism: Dialister hominis (Prokaryotes > Bacteria > other Bacillota > Dialister)
Derived from the reference map by orthology, which does not show that the pathway is active here.

Reactions:
Pyruvate <=> Acetyl-CoA. 2 Reduced ferredoxin + Acetyl-CoA + CO2 + 2 H+ <=> 2 Oxidized ferredoxin + Pyruvate + CoA (R01196, EC 1.2.7.1, 1.2.7.11). Catalysed by 2-oxoglutarate/2-oxoacid ferredoxin oxidoreductase subunit alpha: porA (Dia5BBH33_15190); 2-oxoglutarate/2-oxoacid ferredoxin oxidoreductase subunit beta: porB (Dia5BBH33_15180); pyruvate-ferredoxin/flavodoxin oxidoreductase: nifJ2 (Dia5BBH33_11880).
Pyruvate <=> Acetyl-CoA. Pyruvate + CoA + Oxidized flavodoxin <=> Acetyl-CoA + CO2 + Reduced flavodoxin (R10866, EC 1.2.8.1). Catalysed by pyruvate-ferredoxin/flavodoxin oxidoreductase: nifJ2.
Pyruvate <=> Phosphoenolpyruvate. ATP + Pyruvate + H2O <=> AMP + Phosphoenolpyruvate + Orthophosphate (R00199, EC 2.7.9.2). Catalysed by pyruvate, water dikinase: pps (Dia5BBH33_00070).
Acetyl-CoA => Acetoacetyl-CoA. 2 Acetyl-CoA <=> CoA + Acetoacetyl-CoA (R00238, EC 2.3.1.9). Catalysed by acetyl-CoA C-acetyltransferase: Dia5BBH33_05380.
(S)-Malate <=> Pyruvate. (S)-Malate + NAD+ <=> Pyruvate + CO2 + NADH + H+ (R00214, EC 1.1.1.38). Catalysed by malate dehydrogenase (oxaloacetate-decarboxylating): Dia5BBH33_12490.
Pyruvate => Oxaloacetate. ATP + Pyruvate + HCO3- <=> ADP + Orthophosphate + Oxaloacetate (R00344, EC 6.4.1.1). Catalysed by pyruvate carboxylase: pyc (Dia5BBH33_04250).
Acetate <=> Acetyl-CoA. Succinyl-CoA + Acetate <=> Acetyl-CoA + Succinate (R10343, EC 2.8.3.18). Catalysed by succinyl-CoA:acetate CoA-transferase: Dia5BBH33_14390.
Oxaloacetate => Pyruvate. Oxaloacetate + 2 Sodium cation <=> Pyruvate + CO2 + 2 Sodium cation (R12212, EC 7.2.4.2). Catalysed by carboxybiotin decarboxylase: Dia5BBH33_00600, Dia5BBH33_00630, Dia5BBH33_00660, Dia5BBH33_00690, Dia5BBH33_00720, Dia5BBH33_00750, Dia5BBH33_00780, Dia5BBH33_14010.
(S)-Malate <=> Fumarate. (S)-Malate <=> Fumarate + H2O (R01082, EC 4.2.1.2). Catalysed by fumarate hydratase, class II: fumC (Dia5BBH33_06430).
(S)-Lactate <=> Pyruvate. (S)-Lactate + NAD+ <=> Pyruvate + NADH + H+ (R00703, EC 1.1.1.27). Catalysed by L-lactate dehydrogenase: ldh (Dia5BBH33_12010).
(S)-Lactate <=> (R)-Lactate (R01450, EC 5.1.2.1). Catalysed by lactate racemase: Dia5BBH33_12760, Dia5BBH33_19080, Dia5BBH33_19140.
Acetaldehyde <=> Acetate. Acetaldehyde + NAD+ + H2O <=> Acetate + NADH + H+ (R00710, EC 1.2.1.3). Catalysed by aldehyde dehydrogenase (NAD+): Dia5BBH33_02840, Dia5BBH33_15200.
(R)-S-Lactoylglutathione => (R)-Lactate. (R)-S-Lactoylglutathione + H2O <=> Glutathione + (R)-Lactate (R01736, EC 3.1.2.6). Catalysed by hydroxyacylglutathione hydrolase: Dia5BBH33_08070.
(R)-S-Lactoylglutathione <=> Methylglyoxal. (R)-S-Lactoylglutathione <=> Glutathione + Methylglyoxal (R02530, EC 4.4.1.5). Catalysed by lactoylglutathione lyase: Dia5BBH33_01910.

Other genes on the map:
Dia5BBH33_10210: hypothetical protein [K29029; EC 5.3.2.2]

The pathway described above: Pyruvate metabolism - Dialister hominis
KEGG pathway dho00620
Class: Metabolism > Carbohydrate metabolism

Modules complete in this genome:
Pyruvate oxidation, pyruvate => acetyl-CoA (M00307)
